One subsystem of AGORA2 Paraclostridium bifermentans SU1074NT, a genome-scale metabolic model of Paraclostridium bifermentans SU1074NT, version 2.01: 152 reactions and 22 genes (part 1 of 2).
Reactions are grouped by the subsystem they have in other AGORA2 strains.

1. 1,3-propanediol dehydrogenase, reversible, EC 1.1.1.202
   3-Hydroxypropanal + H+ + NADH ⇌ Propane-1,3-diol + NAD+  (cytoplasm)
   Genes: Paraclostridium_bifermentans_SU1074NT__.RAST.CDS.2544

2. 14-methyl-hexa-decanoyl-ACP[acyl-carrier-protein] transferase, EC 2.3.1.180
   14-methyl-hexa-decanoyl-ACP + CoA ⇌ acyl carrier protein + fa12coa,Anteiso-C17:0 CoA Anteisoheptadecanoyl-CoA  (cytoplasm)
   Genes: Paraclostridium_bifermentans_SU1074NT__.RAST.CDS.2043

3. 2-methylbutanoyl-CoA[acyl-carrier-protein] transferase, EC 2.3.1.180
   2-methylbutanoyl-CoA(4-) + acyl carrier protein ⇌ 2-methylbutanoyl-ACP,2-methylbutyryl-ACP + CoA  (cytoplasm)
   Genes: Paraclostridium_bifermentans_SU1074NT__.RAST.CDS.2043

4. 12-methyl-tetra-decanoyl-ACP[acyl-carrier-protein] transferase, EC 2.3.1.180
   12-methyl-tetra-decanoyl-ACP + CoA ⇌ acyl carrier protein + fa4coa,Anteiso-C15:0 CoA Anteisopentadecanoyl-CoA  (cytoplasm)
   Genes: Paraclostridium_bifermentans_SU1074NT__.RAST.CDS.2043

5. 2-methylpropionyl-CoA[acyl-carrier-protein] transferase, EC 2.3.1.180
   acyl carrier protein + isobutyryl-CoA(4-) ⇌ 2-methylpropionyl-ACP,isobutyryl-ACP + CoA  (cytoplasm)
   Genes: Paraclostridium_bifermentans_SU1074NT__.RAST.CDS.2043

6. 14-methyl-pentadecanoyl-ACP[acyl-carrier-protein] transferase, EC 2.3.1.180
   14-methyl-pentadecanoyl-ACP + CoA ⇌ acyl carrier protein + fa6coa,Iso-C16:0 CoA Isohexadecanoyl-CoA  (cytoplasm)
   Genes: Paraclostridium_bifermentans_SU1074NT__.RAST.CDS.2043

7. 15-methyl-hexa-decanoyl-ACP[acyl-carrier-protein] transferase, EC 2.3.1.180
   15-methyl-hexa-decanoyl-ACP + CoA ⇌ acyl carrier protein + fa11coa, Iso-C17:0 CoA Isoheptadecanoyl-CoA  (cytoplasm)
   Genes: Paraclostridium_bifermentans_SU1074NT__.RAST.CDS.2043

8. 13-methyl-tetra-decanoyl-ACP[acyl-carrier-protein] transferase, EC 2.3.1.180
   13-methyl-tetra-decanoyl-ACP + CoA ⇌ acyl carrier protein + fa3coa,Iso-C15:0 CoA Isopentadecanoyl-CoA  (cytoplasm)
   Genes: Paraclostridium_bifermentans_SU1074NT__.RAST.CDS.2043

9. 12-methyl-tridecanoyl-ACP[acyl-carrier-protein] transferase, EC 2.3.1.180
   12-methyl-tridecanoyl-ACP + CoA ⇌ acyl carrier protein + fa1coa,Iso-C14:0 CoA Isotetradecanoyl-CoA  (cytoplasm)
   Genes: Paraclostridium_bifermentans_SU1074NT__.RAST.CDS.2043

10. 3-methylbutanoyl-CoA[acyl-carrier-protein] transferase, EC 2.3.1.180
   acyl carrier protein + Isovaleryl-CoA ⇌ 3-methylbutanoyl-ACP,isovaleryl-ACP + CoA  (cytoplasm)
   Genes: Paraclostridium_bifermentans_SU1074NT__.RAST.CDS.2043

11. hexadecanoyl-ACP[acyl-carrier-protein] transferase, EC 2.3.1.180
   CoA + Palmitoyl-ACP (n-C16:0ACP) ⇌ acyl carrier protein + Palmitoyl-CoA (n-C16:0CoA)  (cytoplasm)
   Genes: Paraclostridium_bifermentans_SU1074NT__.RAST.CDS.2043

12. stearyl-ACP[acyl-carrier-protein] transferase, EC 2.3.1.180
   CoA + Octadecanoyl-ACP (n-C18:0ACP) ⇌ acyl carrier protein + Stearoyl-CoA (n-C18:0CoA)  (cytoplasm)
   Genes: Paraclostridium_bifermentans_SU1074NT__.RAST.CDS.2043

13. tetradecanoyl-ACP[acyl-carrier-protein] transferase, EC 2.3.1.180
   CoA + Myristoyl-ACP (n-C14:0ACP) ⇌ acyl carrier protein + Tetradecanoyl-CoA (n-C14:0CoA)  (cytoplasm)
   Genes: Paraclostridium_bifermentans_SU1074NT__.RAST.CDS.2043

14. myristoyl-1-acylglycerol-3-phosphate O-acyltransferase, EC 2.3.1.51
   1-tetradecanoyl-sn-glycerol 3-phosphate + Tetradecanoyl-CoA (n-C14:0CoA) → CoA + 1,2-ditetradecanoyl-sn-glycerol 3-phosphate  (cytoplasm)
   Genes: Paraclostridium_bifermentans_SU1074NT__.RAST.CDS.611 or Paraclostridium_bifermentans_SU1074NT__.RAST.CDS.647

15. CDP-diacylglycerol synthetase (n-C14:0), EC 2.7.7.41
   CTP + H+ + 1,2-ditetradecanoyl-sn-glycerol 3-phosphate → CDP-1,2-ditetradecanoylglycerol + Diphosphate  (cytoplasm)
   Genes: Paraclostridium_bifermentans_SU1074NT__.RAST.CDS.1733

16. Phosphatidylglycerol synthase (n-C14:0), EC 2.7.8.5
   CDP-1,2-ditetradecanoylglycerol + Glycerol 3-phosphate → CMP + H+ + Phosphatidylglycerophosphate (ditetradecanoyl, n-C14:0)  (cytoplasm)
   Genes: Paraclostridium_bifermentans_SU1074NT__.RAST.CDS.1747 or Paraclostridium_bifermentans_SU1074NT__.RAST.CDS.1296

17. stearoyl-1-acylglycerol-3-phosphate O-acyltransferase, EC 2.3.1.51
   1-octadecanoyl-sn-glycerol 3-phosphate + Stearoyl-CoA (n-C18:0CoA) → CoA + 1,2-dioctadecanoyl-sn-glycerol 3-phosphate  (cytoplasm)
   Genes: Paraclostridium_bifermentans_SU1074NT__.RAST.CDS.647 or Paraclostridium_bifermentans_SU1074NT__.RAST.CDS.611

18. CDP-diacylglycerol synthetase (n-C18:0), EC 2.7.7.41
   CTP + H+ + 1,2-dioctadecanoyl-sn-glycerol 3-phosphate → CDP-1,2-dioctadecanoylglycerol + Diphosphate  (cytoplasm)
   Genes: Paraclostridium_bifermentans_SU1074NT__.RAST.CDS.1733

19. Phosphatidylglycerol synthase (n-C18:0), EC 2.7.8.5
   CDP-1,2-dioctadecanoylglycerol + Glycerol 3-phosphate → CMP + H+ + Phosphatidylglycerophosphate (dioctadecanoyl, n-C18:0)  (cytoplasm)
   Genes: Paraclostridium_bifermentans_SU1074NT__.RAST.CDS.1296 or Paraclostridium_bifermentans_SU1074NT__.RAST.CDS.1747

20. phosphatidylglycerol phosphate phosphatase (n-C18:0), EC 3.1.3.27
   H2O + Phosphatidylglycerophosphate (dioctadecanoyl, n-C18:0) → Phosphatidylglycerol (dioctadecanoyl, n-C18:0) + phosphate  (cytoplasm)

21. stearoyl-cardiolipin synthase, EC 2.7.8.-
   2 Phosphatidylglycerol (dioctadecanoyl, n-C18:0) ⇌ cardiolipin (tetraoctadecanoyl, n-C18:0) + Glycerol  (cytoplasm)
   Genes: Paraclostridium_bifermentans_SU1074NT__.RAST.CDS.2742 or Paraclostridium_bifermentans_SU1074NT__.RAST.CDS.3286

22. myristoyl-cardiolipin synthase, EC 2.7.8.-
   2 Phosphatidylglycerol (ditetradecanoyl, n-C14:0) ⇌ cardiolipin (tetratetradecanoyl, n-C14:0) + Glycerol  (cytoplasm)
   Genes: Paraclostridium_bifermentans_SU1074NT__.RAST.CDS.3286 or Paraclostridium_bifermentans_SU1074NT__.RAST.CDS.2742

23. palmitoyl-cardiolipin synthase, EC 2.7.8.-
   2 Phosphatidylglycerol (dihexadecanoyl, n-C16:0) ⇌ cardiolipin (tetrahexadecanoyl, n-C16:0) + Glycerol  (cytoplasm)
   Genes: Paraclostridium_bifermentans_SU1074NT__.RAST.CDS.2742 or Paraclostridium_bifermentans_SU1074NT__.RAST.CDS.3286

24. anteisopentadecanoyl-cardiolipin synthase, EC 2.7.8.-
   2 Phosphatidylglycerol (12-methyl-tetradecanoyl, anteiso-C15) ⇌ cardiolipin (12-methyl-tetradecanoyl, anteiso-C15) + Glycerol  (cytoplasm)
   Genes: Paraclostridium_bifermentans_SU1074NT__.RAST.CDS.3286 or Paraclostridium_bifermentans_SU1074NT__.RAST.CDS.2742

25. anteisoheptadecanoyl-cardiolipin synthase, EC 2.7.8.-
   2 Phosphatidylglycerol (14-methyl-hexadecanoyl, anteiso-C17) ⇌ cardiolipin (14-methyl-hexadecanoyl, anteiso-C17) + Glycerol  (cytoplasm)
   Genes: Paraclostridium_bifermentans_SU1074NT__.RAST.CDS.2742 or Paraclostridium_bifermentans_SU1074NT__.RAST.CDS.3286

26. isotetradecanoyl-cardiolipin synthase, EC 2.7.8.-
   2 Phosphatidylglycerol (12-methyltridecanoyl, iso-C14) ⇌ cardiolipin (12-methyl-tridecanoyl, iso-C14) + Glycerol  (cytoplasm)
   Genes: Paraclostridium_bifermentans_SU1074NT__.RAST.CDS.2742 or Paraclostridium_bifermentans_SU1074NT__.RAST.CDS.3286

27. isopentadecanoyl-cardiolipin synthase, EC 2.7.8.-
   2 Phosphatidylglycerol (13-methyltetradecanoyl, iso-C15) ⇌ cardiolipin (13-methyl-tetradecanoyl, iso-C15) + Glycerol  (cytoplasm)
   Genes: Paraclostridium_bifermentans_SU1074NT__.RAST.CDS.3286 or Paraclostridium_bifermentans_SU1074NT__.RAST.CDS.2742

28. isohexadecanoyl-cardiolipin synthase, EC 2.7.8.-
   2 Phosphatidylglycerol (14-methylpentadecanoyl, iso-C16) ⇌ cardiolipin (14-methyl-pentadecanoyl, iso-C16) + Glycerol  (cytoplasm)
   Genes: Paraclostridium_bifermentans_SU1074NT__.RAST.CDS.3286 or Paraclostridium_bifermentans_SU1074NT__.RAST.CDS.2742

29. isoheptadecanoyl-cardiolipin synthase, EC 2.7.8.-
   2 Phosphatidylglycerol (15-methyl-hexadecanoyl, iso-C17) ⇌ cardiolipin (15-methyl-hexadecanoyl, iso-C17) + Glycerol  (cytoplasm)
   Genes: Paraclostridium_bifermentans_SU1074NT__.RAST.CDS.3286 or Paraclostridium_bifermentans_SU1074NT__.RAST.CDS.2742

30. Glycerol dehydrogenase, EC 1.1.1.6
   Glycerol + NAD+ → glycerone + H+ + NADH  (cytoplasm)
   Genes: Paraclostridium_bifermentans_SU1074NT__.RAST.CDS.2513

31. dihydroxyacetone kinase, EC 2.7.1.29
   ATP + glycerone → ADP + Dihydroxyacetone phosphate + H+  (cytoplasm)
   Genes: Paraclostridium_bifermentans_SU1074NT__.RAST.CDS.2512

32. Glycerol-3-Phosphate Dehydrogenase (NAD), EC 1.1.1.94
   Glycerol 3-phosphate + NAD+ ⇌ Dihydroxyacetone phosphate + H+ + NADH  (cytoplasm)
   Genes: Paraclostridium_bifermentans_SU1074NT__.RAST.CDS.2097

33. Glycerol Kinase, EC 2.7.1.30
   ATP + Glycerol → ADP + Glycerol 3-phosphate + H+  (cytoplasm)
   Genes: Paraclostridium_bifermentans_SU1074NT__.RAST.CDS.2763 or Paraclostridium_bifermentans_SU1074NT__.RAST.CDS.1765

34. glycerol-3-phosphate acyltransferase (C12:0), EC 2.3.1.15
   Dodecanoyl-ACP (n-C12:0ACP) + Glycerol 3-phosphate → 1-acyl-sn-glycerol 3-phosphate(2-) + acyl carrier protein  (cytoplasm)
   Genes: Paraclostridium_bifermentans_SU1074NT__.RAST.CDS.2046 and Paraclostridium_bifermentans_SU1074NT__.RAST.CDS.2098

35. 1-tetradecanoyl-sn-glycerol 3-phosphate O-acyltransferase (n-C12:0), EC 2.3.1.51
   1-acyl-sn-glycerol 3-phosphate(2-) + Dodecanoyl-ACP (n-C12:0ACP) → acyl carrier protein + 1,2-didodecanoyl-sn-glycerol 3-phosphate  (cytoplasm)
   Genes: Paraclostridium_bifermentans_SU1074NT__.RAST.CDS.611 or Paraclostridium_bifermentans_SU1074NT__.RAST.CDS.647

36. CDP-diacylglycerol synthetase (n-C12:0), EC 2.7.7.41
   CTP + H+ + 1,2-didodecanoyl-sn-glycerol 3-phosphate → CDP-1,2-didodecanoylglycerol + Diphosphate  (cytoplasm)
   Genes: Paraclostridium_bifermentans_SU1074NT__.RAST.CDS.1733

37. Phosphatidylglycerol synthase (n-C12:0), EC 2.7.8.5
   CDP-1,2-didodecanoylglycerol + Glycerol 3-phosphate → CMP + H+ + Phosphatidylglycerophosphate (didodecanoyl, n-C12:0)  (cytoplasm)
   Genes: Paraclostridium_bifermentans_SU1074NT__.RAST.CDS.1296 or Paraclostridium_bifermentans_SU1074NT__.RAST.CDS.1747

38. Lysophospholipase L1 (2-acylglycerophosphotidate, n-C12:0), EC 3.1.1.5
   1-acyl-sn-glycerol 3-phosphate(2-) + H2O → laurate + Glycerol 3-phosphate + H+  (cytoplasm)
   Genes: Paraclostridium_bifermentans_SU1074NT__.RAST.CDS.785

39. glycerol-3-phosphate acyltransferase (C14:0), EC 2.3.1.15
   Glycerol 3-phosphate + Myristoyl-ACP (n-C14:0ACP) → 1-tetradecanoyl-sn-glycerol 3-phosphate + acyl carrier protein  (cytoplasm)
   Genes: Paraclostridium_bifermentans_SU1074NT__.RAST.CDS.2046 and Paraclostridium_bifermentans_SU1074NT__.RAST.CDS.2098

40. 1-tetradecanoyl-sn-glycerol 3-phosphate O-acyltransferase (n-C14:0), EC 2.3.1.51
   1-tetradecanoyl-sn-glycerol 3-phosphate + Myristoyl-ACP (n-C14:0ACP) → acyl carrier protein + 1,2-ditetradecanoyl-sn-glycerol 3-phosphate  (cytoplasm)
   Genes: Paraclostridium_bifermentans_SU1074NT__.RAST.CDS.611 or Paraclostridium_bifermentans_SU1074NT__.RAST.CDS.647

41. Lysophospholipase L1 (2-acylglycerophosphotidate, n-C14:0), EC 3.1.1.5
   1-tetradecanoyl-sn-glycerol 3-phosphate + H2O → Glycerol 3-phosphate + H+ + tetradecanoate (n-C14:0)  (cytoplasm)
   Genes: Paraclostridium_bifermentans_SU1074NT__.RAST.CDS.785

42. glycerol-3-phosphate acyltransferase (C14:1), EC 2.3.1.15
   Glycerol 3-phosphate + cis-tetradec-7-enoyl-[acyl-carrier protein] (n-C14:1) → 1-tetradec-7-enoyl-sn-glycerol 3-phosphate + acyl carrier protein  (cytoplasm)
   Genes: Paraclostridium_bifermentans_SU1074NT__.RAST.CDS.2046 and Paraclostridium_bifermentans_SU1074NT__.RAST.CDS.2098

43. 1-tetradec-7-enoyl-sn-glycerol 3-phosphate O-acyltransferase (n-C14:1), EC 2.3.1.51
   1-tetradec-7-enoyl-sn-glycerol 3-phosphate + cis-tetradec-7-enoyl-[acyl-carrier protein] (n-C14:1) → acyl carrier protein + 1,2-ditetradec-7-enoyl-sn-glycerol 3-phosphate  (cytoplasm)
   Genes: Paraclostridium_bifermentans_SU1074NT__.RAST.CDS.611 or Paraclostridium_bifermentans_SU1074NT__.RAST.CDS.647

44. CDP-diacylglycerol synthetase (n-C14:1), EC 2.7.7.41
   CTP + H+ + 1,2-ditetradec-7-enoyl-sn-glycerol 3-phosphate → CDP-1,2-ditetradec-7-enoylglycerol + Diphosphate  (cytoplasm)
   Genes: Paraclostridium_bifermentans_SU1074NT__.RAST.CDS.1733

45. Phosphatidylglycerol synthase (n-C14:1), EC 2.7.8.5
   CDP-1,2-ditetradec-7-enoylglycerol + Glycerol 3-phosphate → CMP + H+ + Phosphatidylglycerophosphate (ditetradec-7-enoyl, n-C14:1)  (cytoplasm)
   Genes: Paraclostridium_bifermentans_SU1074NT__.RAST.CDS.1747 or Paraclostridium_bifermentans_SU1074NT__.RAST.CDS.1296

46. Lysophospholipase L1 (2-acylglycerophosphotidate, n-C14:1), EC 3.1.1.5
   1-tetradec-7-enoyl-sn-glycerol 3-phosphate + H2O → Glycerol 3-phosphate + H+ + tetradecenoate (n-C14:1)  (cytoplasm)
   Genes: Paraclostridium_bifermentans_SU1074NT__.RAST.CDS.785

47. glycerol-3-phosphate acyltransferase (C16:0), EC 2.3.1.15
   Glycerol 3-phosphate + Palmitoyl-ACP (n-C16:0ACP) → 1-hexadecanoyl-sn-glycerol 3-phosphate + acyl carrier protein  (cytoplasm)
   Genes: Paraclostridium_bifermentans_SU1074NT__.RAST.CDS.2046 and Paraclostridium_bifermentans_SU1074NT__.RAST.CDS.2098

48. palmitoyl-1-acylglycerol-3-phosphate O-acyltransferase, EC 2.3.1.51
   1-hexadecanoyl-sn-glycerol 3-phosphate + Palmitoyl-CoA (n-C16:0CoA) → CoA + 1,2-dihexadecanoyl-sn-glycerol 3-phosphate  (cytoplasm)
   Genes: Paraclostridium_bifermentans_SU1074NT__.RAST.CDS.611 or Paraclostridium_bifermentans_SU1074NT__.RAST.CDS.647

49. CDP-diacylglycerol synthetase (n-C16:0), EC 2.7.7.41
   CTP + H+ + 1,2-dihexadecanoyl-sn-glycerol 3-phosphate → CDP-1,2-dihexadecanoylglycerol + Diphosphate  (cytoplasm)
   Genes: Paraclostridium_bifermentans_SU1074NT__.RAST.CDS.1733

50. Phosphatidylglycerol synthase (n-C16:0), EC 2.7.8.5
   CDP-1,2-dihexadecanoylglycerol + Glycerol 3-phosphate → CMP + H+ + Phosphatidylglycerophosphate (dihexadecanoyl, n-C16:0)  (cytoplasm)
   Genes: Paraclostridium_bifermentans_SU1074NT__.RAST.CDS.1296 or Paraclostridium_bifermentans_SU1074NT__.RAST.CDS.1747

51. 1-hexadecanoyl-sn-glycerol 3-phosphate O-acyltransferase (n-C16:0), EC 2.3.1.51
   1-hexadecanoyl-sn-glycerol 3-phosphate + Palmitoyl-ACP (n-C16:0ACP) → acyl carrier protein + 1,2-dihexadecanoyl-sn-glycerol 3-phosphate  (cytoplasm)
   Genes: Paraclostridium_bifermentans_SU1074NT__.RAST.CDS.647 or Paraclostridium_bifermentans_SU1074NT__.RAST.CDS.611

52. Lysophospholipase L1 (2-acylglycerophosphotidate, n-C16:0), EC 3.1.1.5
   1-hexadecanoyl-sn-glycerol 3-phosphate + H2O → Glycerol 3-phosphate + H+ + Hexadecanoate (n-C16:0)  (cytoplasm)
   Genes: Paraclostridium_bifermentans_SU1074NT__.RAST.CDS.785

53. glycerol-3-phosphate acyltransferase (C16:1), EC 2.3.1.15
   Glycerol 3-phosphate + cis-hexadec-9-enoyl-[acyl-carrier protein] (n-C16:1) → 1-hexadec-9-enoyl-sn-glycerol 3-phosphate + acyl carrier protein  (cytoplasm)
   Genes: Paraclostridium_bifermentans_SU1074NT__.RAST.CDS.2046 and Paraclostridium_bifermentans_SU1074NT__.RAST.CDS.2098

54. 1-hexadec-7-enoyl-sn-glycerol 3-phosphate O-acyltransferase (n-C16:1), EC 2.3.1.51
   1-hexadec-9-enoyl-sn-glycerol 3-phosphate + cis-hexadec-9-enoyl-[acyl-carrier protein] (n-C16:1) → acyl carrier protein + 1,2-dihexadec-9-enoyl-sn-glycerol 3-phosphate  (cytoplasm)
   Genes: Paraclostridium_bifermentans_SU1074NT__.RAST.CDS.611 or Paraclostridium_bifermentans_SU1074NT__.RAST.CDS.647

55. CDP-diacylglycerol synthetase (n-C16:1), EC 2.7.7.41
   CTP + H+ + 1,2-dihexadec-9-enoyl-sn-glycerol 3-phosphate → CDP-1,2-dihexadec-9-enoylglycerol + Diphosphate  (cytoplasm)
   Genes: Paraclostridium_bifermentans_SU1074NT__.RAST.CDS.1733

56. Phosphatidylglycerol synthase (n-C16:1), EC 2.7.8.5
   CDP-1,2-dihexadec-9-enoylglycerol + Glycerol 3-phosphate → CMP + H+ + Phosphatidylglycerophosphate (dihexadec-9-enoyl, n-C16:1)  (cytoplasm)
   Genes: Paraclostridium_bifermentans_SU1074NT__.RAST.CDS.1296 or Paraclostridium_bifermentans_SU1074NT__.RAST.CDS.1747

57. Lysophospholipase L1 (2-acylglycerophosphotidate, n-C16:1), EC 3.1.1.5
   1-hexadec-9-enoyl-sn-glycerol 3-phosphate + H2O → Glycerol 3-phosphate + H+ + Hexadecenoate (n-C16:1)  (cytoplasm)
   Genes: Paraclostridium_bifermentans_SU1074NT__.RAST.CDS.785

58. glycerol-3-phosphate acyltransferase (C18:0), EC 2.3.1.15
   Glycerol 3-phosphate + Octadecanoyl-ACP (n-C18:0ACP) → 1-octadecanoyl-sn-glycerol 3-phosphate + acyl carrier protein  (cytoplasm)
   Genes: Paraclostridium_bifermentans_SU1074NT__.RAST.CDS.2098 and Paraclostridium_bifermentans_SU1074NT__.RAST.CDS.2046

59. 1-octadecanoyl-sn-glycerol 3-phosphate O-acyltransferase (n-C18:0), EC 2.3.1.51
   1-octadecanoyl-sn-glycerol 3-phosphate + Octadecanoyl-ACP (n-C18:0ACP) → acyl carrier protein + 1,2-dioctadecanoyl-sn-glycerol 3-phosphate  (cytoplasm)
   Genes: Paraclostridium_bifermentans_SU1074NT__.RAST.CDS.647 or Paraclostridium_bifermentans_SU1074NT__.RAST.CDS.611

60. Lysophospholipase L1 (2-acylglycerophosphotidate, n-C18:0), EC 3.1.1.5
   1-octadecanoyl-sn-glycerol 3-phosphate + H2O → Glycerol 3-phosphate + H+ + octadecanoate (n-C18:0)  (cytoplasm)
   Genes: Paraclostridium_bifermentans_SU1074NT__.RAST.CDS.785

61. glycerol-3-phosphate acyltransferase (C18:1), EC 2.3.1.15
   Glycerol 3-phosphate + cis-octadec-11-enoyl-[acyl-carrier protein] (n-C18:1) → 1-octadec-11-enoyl-sn-glycerol 3-phosphate + acyl carrier protein  (cytoplasm)
   Genes: Paraclostridium_bifermentans_SU1074NT__.RAST.CDS.2046 and Paraclostridium_bifermentans_SU1074NT__.RAST.CDS.2098

62. 1-octadec-7-enoyl-sn-glycerol 3-phosphate O-acyltransferase (n-C18:1), EC 2.3.1.51
   1-octadec-11-enoyl-sn-glycerol 3-phosphate + cis-octadec-11-enoyl-[acyl-carrier protein] (n-C18:1) → acyl carrier protein + 1,2-dioctadec-11-enoyl-sn-glycerol 3-phosphate  (cytoplasm)
   Genes: Paraclostridium_bifermentans_SU1074NT__.RAST.CDS.611 or Paraclostridium_bifermentans_SU1074NT__.RAST.CDS.647

63. CDP-diacylglycerol synthetase (n-C18:1), EC 2.7.7.41
   CTP + H+ + 1,2-dioctadec-11-enoyl-sn-glycerol 3-phosphate → CDP-1,2-dioctadec-11-enoylglycerol + Diphosphate  (cytoplasm)
   Genes: Paraclostridium_bifermentans_SU1074NT__.RAST.CDS.1733

64. Phosphatidylglycerol synthase (n-C18:1), EC 2.7.8.5
   CDP-1,2-dioctadec-11-enoylglycerol + Glycerol 3-phosphate → CMP + H+ + Phosphatidylglycerophosphate (dioctadec-11-enoyl, n-C18:1)  (cytoplasm)
   Genes: Paraclostridium_bifermentans_SU1074NT__.RAST.CDS.1747 or Paraclostridium_bifermentans_SU1074NT__.RAST.CDS.1296

65. Lysophospholipase L1 (2-acylglycerophosphotidate, n-C18:1), EC 3.1.1.5
   1-octadec-11-enoyl-sn-glycerol 3-phosphate + H2O → Glycerol 3-phosphate + H+ + octadecenoate (n-C18:1)  (cytoplasm)
   Genes: Paraclostridium_bifermentans_SU1074NT__.RAST.CDS.785

66. anteisopentadecanoyl-glycerol-3-phosphate O-acyltransferase, EC 2.3.1.15
   fa4coa,Anteiso-C15:0 CoA Anteisopentadecanoyl-CoA + Glycerol 3-phosphate + H+ → 1-anteisopentadecanoyl-sn-glycerol 3-phosphate (12-methyl-tetradecanoyl, anteiso-C15) + CoA  (cytoplasm)
   Genes: Paraclostridium_bifermentans_SU1074NT__.RAST.CDS.2046 and Paraclostridium_bifermentans_SU1074NT__.RAST.CDS.2098

67. anteisopentadecanoyl-1-acylglycerol-3-phosphate O-acyltransferase, EC 2.3.1.51
   1-anteisopentadecanoyl-sn-glycerol 3-phosphate (12-methyl-tetradecanoyl, anteiso-C15) + fa4coa,Anteiso-C15:0 CoA Anteisopentadecanoyl-CoA → CoA + H+ + 1,2-dianteisopentadecanoyl-sn-glycerol 3-phosphate (12-methyl-tetradecanoyl, anteiso-C15)  (cytoplasm)
   Genes: Paraclostridium_bifermentans_SU1074NT__.RAST.CDS.611 or Paraclostridium_bifermentans_SU1074NT__.RAST.CDS.647

68. anteisopentadecanoyl-phosphatidate cytidylyltransferase, EC 2.7.7.41
   CTP + H+ + 1,2-dianteisopentadecanoyl-sn-glycerol 3-phosphate (12-methyl-tetradecanoyl, anteiso-C15) → CDP-1,2-dianteisopentadecanoylglycerol (12-methyl-tetradecanoyl, anteiso-C15) + Diphosphate  (cytoplasm)
   Genes: Paraclostridium_bifermentans_SU1074NT__.RAST.CDS.1733

69. anteisopentadecanoyl-CDPdiacylglycerolsn-glycerol-3-phosphate 3-phosphatidyltransferase, EC 2.7.8.5
   CDP-1,2-dianteisopentadecanoylglycerol (12-methyl-tetradecanoyl, anteiso-C15) + Glycerol 3-phosphate → CMP + H+ + Phosphatidylglycerophosphate (12-methyl-tetradecanoyl, anteiso-C15)  (cytoplasm)
   Genes: Paraclostridium_bifermentans_SU1074NT__.RAST.CDS.1296 or Paraclostridium_bifermentans_SU1074NT__.RAST.CDS.1747

70. anteisoheptadecanoyl-glycerol-3-phosphate O-acyltransferase, EC 2.3.1.15
   fa12coa,Anteiso-C17:0 CoA Anteisoheptadecanoyl-CoA + Glycerol 3-phosphate → 1-anteisoheptadecanoyl-sn-glycerol 3-phosphate (14-methyl-hexadecanoyl, anteiso-C17) + CoA  (cytoplasm)
   Genes: Paraclostridium_bifermentans_SU1074NT__.RAST.CDS.2046 and Paraclostridium_bifermentans_SU1074NT__.RAST.CDS.2098

71. anteisoheptadecanoyl-1-acylglycerol-3-phosphate O-acyltransferase, EC 2.3.1.51
   1-anteisoheptadecanoyl-sn-glycerol 3-phosphate (14-methyl-hexadecanoyl, anteiso-C17) + fa12coa,Anteiso-C17:0 CoA Anteisoheptadecanoyl-CoA → CoA + 1,2-dianteisoheptadecanoyl-sn-glycerol 3-phosphate (14-methyl-hexadecanoyl, anteiso-C17)  (cytoplasm)
   Genes: Paraclostridium_bifermentans_SU1074NT__.RAST.CDS.647 or Paraclostridium_bifermentans_SU1074NT__.RAST.CDS.611

72. anteisoheptadecanoyl-phosphatidate cytidylyltransferase, EC 2.7.7.41
   CTP + H+ + 1,2-dianteisoheptadecanoyl-sn-glycerol 3-phosphate (14-methyl-hexadecanoyl, anteiso-C17) → CDP-1,2-dianteisoheptadecanoylglycerol (14-methyl-hexadecanoyl, anteiso-C17) + Diphosphate  (cytoplasm)
   Genes: Paraclostridium_bifermentans_SU1074NT__.RAST.CDS.1733

73. anteisoheptadecanoyl-CDPdiacylglycerolsn-glycerol-3-phosphate 3-phosphatidyltransferase, EC 2.7.8.5
   CDP-1,2-dianteisoheptadecanoylglycerol (14-methyl-hexadecanoyl, anteiso-C17) + Glycerol 3-phosphate → CMP + H+ + Phosphatidylglycerophosphate (14-methyl-hexadecanoyl, anteiso-C17)  (cytoplasm)
   Genes: Paraclostridium_bifermentans_SU1074NT__.RAST.CDS.1296 or Paraclostridium_bifermentans_SU1074NT__.RAST.CDS.1747

74. anteisoheptadecanoyl-Phosphatidylglycerophosphate phosphohydrolase, EC 3.1.3.27
   H2O + Phosphatidylglycerophosphate (14-methyl-hexadecanoyl, anteiso-C17) → Phosphatidylglycerol (14-methyl-hexadecanoyl, anteiso-C17) + phosphate  (cytoplasm)

75. anteisoheptadecanoyl-CDPdiacylglycerol-serine O-phosphatidyltransferase, EC 2.7.8.8
   CDP-1,2-dianteisoheptadecanoylglycerol (14-methyl-hexadecanoyl, anteiso-C17) + L-serine → CMP + H+ + Phosphatidylserine (14-methyl-hexadecanoyl, anteiso-C17)  (cytoplasm)

Subsystem: Glycerophospholipid metabolism